Organism: Tritonibacter aquimaris. Proteins placed by automatic annotation (unreviewed entries).

Sub-pathway: UMP from uracil
Step 1 of 1: uracil phosphoribosyltransferase (EC 2.4.2.9). Genes: upp (GG681_09965, A0A844AT79)
  UMP + diphosphate = 5-phospho-alpha-D-ribose 1-diphosphate + uracil [RHEA:13017]

Pathway: UMP biosynthesis via salvage pathway (pyrimidine metabolism) in Tritonibacter aquimaris.
